Organism: Scaptodrosophila lebanonensis. Proteins placed by automatic annotation (unreviewed entries).

Sub-pathway: L-glutamate from 2-oxoglutarate and L-glutamine (NAD(+) route)
Step 1 of 1: glutamate synthase (NADH) (EC 1.4.1.14). Genes: LOC115632953 (A0A6J2UCC0)
  2 L-glutamate + NAD(+) = L-glutamine + 2-oxoglutarate + NADH + H(+) [RHEA:13753]

Pathway: L-glutamate biosynthesis via GLT pathway (amino-acid biosynthesis) in Scaptodrosophila lebanonensis.
